Amino Acid Metabolism in Desulfonauticus submarinus DSM 15269
Subsystem of EMBL GEMs Desulfonauticus submarinus DSM 15269, a genome-scale metabolic model of Desulfonauticus submarinus DSM 15269. It holds 14 reactions and 11 genes.
The model file names no subsystems; reactions are grouped by the subsystem or pathway that their identifiers have in BiGG, VMH, KEGG or MetaCyc, so a group may be only a fragment of its pathway.

1. L-alanine dehydrogenase, EC 1.4.1.1
   L-Alanine + H2O + NAD+ → H+ + NADH + Ammonium + Pyruvate  (cytosol)
   Genes: WP_092064559.1

2. Citramalate synthase
   Acetyl-CoA + H2O + Pyruvate → CoA + H+ + Citramalate  (cytosol)
   Genes: WP_092064076.1

3. Citramalate dehydratase
   Citramalate ⇌ H2O + Citraconate  (cytosol)

4. 3-methylmalate hydratase, EC 4.2.1.35
   H2O + Citraconate ⇌ D-erythro-3-Methylmalate  (cytosol)

5. 3-methylmalate dehydrogenase, EC 1.1.1
   NAD+ + D-erythro-3-Methylmalate → H+ + NADH + 2-methyl-3-oxosuccinate  (cytosol)
   Genes: WP_092062934.1

6. 2-methyl-3-oxosuccinate decarboxylation, EC 4.1.1.3
   H+ + 2-methyl-3-oxosuccinate → 2-Oxobutanoate + CO2  (cytosol)
   Genes: none (spontaneous)

7. Carboxyspermidine dehydrogenase, EC 1.5.1.43
   L-Aspartate 4-semialdehyde + H+ + NADPH + Putrescine → H2O + NADP+ + Carboxyspermidine  (cytosol)
   Genes: WP_092066333.1

8. Carboxynorspermidine decarboxylase, EC 4.1.1.96
   H+ + Carboxyspermidine → CO2 + Spermidine  (cytosol)
   Genes: WP_092066335.1

9. LL-diaminopimelate aminotransferase, EC 2.6.1.83
   LL-2,6-Diaminoheptanedioate + 2-Oxoglutarate → L-Glutamate + H+ + H2O + 2,3,4,5-Tetrahydrodipicolinate  (cytosol)
   Genes: WP_092061760.1

10. Ornithine transacetylase, EC 2.3.1.35
   N2-Acetyl-L-ornithine + L-Glutamate ⇌ N-Acetyl-L-glutamate + Ornithine  (cytosol)
   Genes: WP_092063769.1

11. Phenylacetate-CoA ligase (hydroxyphenylacetate), EC 6.2.1.-
   ATP + CoA + 4-Hydroxyphenylacetate → AMP + Diphosphate + 4 Hydroxyphenylacetyl CoA C29H42N7O18P3S  (cytosol)
   Genes: WP_092061507.1 or WP_092062245.1 or WP_092063645.1

12. Phenylacetate-CoA ligase (indoleacetate)
   ATP + CoA + Indole 3 acetate → AMP + Diphosphate + S-2-(indol-3-yl)acetyl-CoA  (cytosol)
   Genes: WP_092061507.1 or WP_092062245.1 or WP_092063645.1

13. Pyridoxal-5-phosphate synthase
   Glyceraldehyde 3-phosphate + L-Glutamine + Alpha-D-Ribose 5-phosphate → L-Glutamate + H+ + 3 H2O + Phosphate + Pyridoxal 5'-phosphate  (cytosol)

14. PUTA3, EC 1.2.1.88
   L-Glutamate 5-semialdehyde + H2O + NAD+ → L-Glutamate + 2 H+ + NADH  (cytosol)
   Genes: WP_092066373.1

Genes: WP_092062934.1, WP_092064559.1, WP_092064076.1, WP_092066335.1, WP_092066333.1, WP_092061760.1, WP_092063769.1, WP_092061507.1, WP_092062245.1, WP_092063645.1, WP_092066373.1